L-serine biosynthesis in Mariniflexile fucanivorans

Class: Amino-acid biosynthesis. Proteins placed by automatic annotation (unreviewed entries).

Sub-pathway: L-serine from 3-phospho-D-glycerate
Step 2 of 3: phosphoserine transaminase (EC 2.6.1.52). Genes: serC (EV196_102590, A0A4R1RP45)
  O-phospho-L-serine + 2-oxoglutarate = 3-phosphooxypyruvate + L-glutamate [RHEA:14329]
  4-(phosphooxy)-L-threonine + 2-oxoglutarate = (R)-3-hydroxy-2-oxo-4-phosphooxybutanoate + L-glutamate [RHEA:16573]
Step 3 of 3: phosphoserine phosphatase (EC 3.1.3.3). Genes: EV196_11046 (A0A4R1RBE1)
  O-phospho-L-serine + H2O = L-serine + phosphate [RHEA:21208]
  O-phospho-D-serine + H2O = D-serine + phosphate [RHEA:24873]
